Nitrate reduction (assimilation) in Marinobacter salinexigens

Class: Nitrogen metabolism. Proteins placed by automatic annotation (unreviewed entries).

Other members. Genes: nirB (FWJ25_08530, A0A5B0VI50)
